Pathway: Arginine biosynthesis - Agarivorans sp. OAG1
KEGG pathway agar00220
Organism: Agarivorans sp. OAG1 (Prokaryotes > Bacteria > other Gammaproteobacteria > Agarivorans)
Projected from a reference pathway through KEGG orthologs, so not all of it need apply to this organism.
Class: Metabolism > Amino acid metabolism

Arginine biosynthesis, ornithine => arginine (module M00844, complete in this genome):
1) Carbamoyl phosphate + L-Ornithine => L-Citrulline. Carbamoyl phosphate + L-Ornithine <=> Orthophosphate + L-Citrulline (R01398, EC 2.1.3.3). Catalysed by ornithine carbamoyltransferase: argF-1 (OAG1_36780).
2) L-Citrulline + L-Aspartate => N-(L-Arginino)succinate. ATP + L-Citrulline + L-Aspartate <=> AMP + Diphosphate + N-(L-Arginino)succinate (R01954, EC 6.3.4.5). Catalysed by argininosuccinate synthase: argG (OAG1_36770).
3) N-(L-Arginino)succinate => L-Arginine + Fumarate. N-(L-Arginino)succinate <=> Fumarate + L-Arginine (R01086, EC 4.3.2.1). Catalysed by argininosuccinate lyase / amino-acid N-acetyltransferase: argH (OAG1_36760).

Ornithine-ammonia cycle (module M00978, partly present):
1) Ammonia => L-Glutamine. ATP + L-Glutamate + Ammonia <=> ADP + Orthophosphate + L-Glutamine (R00253, EC 6.3.1.2). Catalysed by glutamine synthetase: glnA (OAG1_01960), OAG1_02640, spuI (OAG1_02650).
2) L-Glutamine => Carbamoyl phosphate. 2 ATP + L-Glutamine + HCO3- + H2O <=> 2 ADP + Orthophosphate + L-Glutamate + Carbamoyl phosphate (R00575, EC 6.3.5.5). Catalysed by carbamoyl-phosphate synthase large subunit: carB (OAG1_30110); carbamoyl-phosphate synthase small subunit: carA (OAG1_30120).
3) Carbamoyl phosphate => L-Citrulline. Reaction R01398 (argF-1), as in step 1 of module M00844.
4) L-Citrulline => N-(L-Arginino)succinate. Reaction R01954 (argG), as in step 2 of module M00844.
5) N-(L-Arginino)succinate => L-Arginine. Reaction R01086 (argH), as in step 3 of module M00844.
6) L-Arginine => CO2 + Ammonia. Reaction R13308. No gene is listed for this step.

Ornithine biosynthesis, glutamate => ornithine (module M00028, partly present):
1) L-Glutamate => N-Acetyl-L-glutamate. Acetyl-CoA + L-Glutamate <=> CoA + N-Acetyl-L-glutamate (R00259, EC 2.3.1.1). Catalysed by argininosuccinate lyase / amino-acid N-acetyltransferase: argH; amino-acid N-acetyltransferase: argA (OAG1_02450).
2) N-Acetyl-L-glutamate => N-Acetyl-L-glutamate 5-phosphate. ATP + N-Acetyl-L-glutamate <=> ADP + N-Acetyl-L-glutamate 5-phosphate (R02649, EC 2.7.2.8). Catalysed by acetylglutamate kinase: argB (OAG1_36790).
3) N-Acetyl-L-glutamate 5-phosphate => N-Acetyl-L-glutamate 5-semialdehyde. N-Acetyl-L-glutamate 5-semialdehyde + Orthophosphate + NADP+ <=> N-Acetyl-L-glutamate 5-phosphate + NADPH + H+ (R03443, EC 1.2.1.38). Catalysed by N-acetyl-gamma-glutamyl-phosphate reductase: argC (OAG1_36800).
4) N-Acetyl-L-glutamate 5-semialdehyde => N-Acetylornithine. N-Acetylornithine + 2-Oxoglutarate <=> N-Acetyl-L-glutamate 5-semialdehyde + L-Glutamate (R02283, EC 2.6.1.11). Catalysed by acetylornithine/N-succinyldiaminopimelate aminotransferase: argD (OAG1_36210).
5) N-Acetylornithine => L-Ornithine. Reaction R00669 or R02282. No gene is listed for this step.

Further reactions:
* L-Glutamate <=> Ammonia. L-Glutamate + NAD+ + H2O <=> 2-Oxoglutarate + Ammonia + NADH + H+ (R00243, EC 1.4.1.2). Catalysed by glutamate dehydrogenase: OAG1_18860.
* L-Glutamine => Ammonia. L-Glutamine + H2O <=> L-Glutamate + Ammonia (R00256, EC 6.3.5.5). Catalysed by carbamoyl-phosphate synthase large subunit: carB; carbamoyl-phosphate synthase small subunit: carA.
* Urea <=> Urea-1-carboxylate. ATP + Urea + HCO3- <=> ADP + Orthophosphate + Urea-1-carboxylate (R00774, EC 6.3.4.6). Catalysed by urea/guanidine carboxylase: OAG1_22810.
* Urea-1-carboxylate => CO2. Urea-1-carboxylate + H2O <=> 2 CO2 + 2 Ammonia (R00005, EC 3.5.1.54). Catalysed by allophanate hydrolase: OAG1_22800.
* Urea => Ammonia + HCO3-. Urea + 2 H2O <=> HCO3- + 2 Ammonia (R13420, EC 3.5.1.5). Catalysed by urease subunit alpha: ureC (OAG1_39500); urease subunit beta: ureB (OAG1_39490); urease subunit gamma: ureA (OAG1_39480).
* 2-Oxoglutarate => L-Glutamate. L-Alanine + 2-Oxoglutarate <=> Pyruvate + L-Glutamate (R00258, EC 2.6.1.2). Catalysed by alanine-synthesizing transaminase: OAG1_14810.
* 2-Oxoglutarate => L-Glutamate. L-Aspartate + 2-Oxoglutarate <=> Oxaloacetate + L-Glutamate (R00355, EC 2.6.1.1). Catalysed by aspartate aminotransferase: OAG1_06910.

Modules complete in this genome:
* Arginine biosynthesis, ornithine => arginine (M00844)
